Chromatin organisation > histone chaperone activities > HIRA histone chaperone complex > component HIRA
Davidia involucrata, MapMan bin assignment (PLAZA 5.0)

Identifier: 12.2.3.1
Parent bin: Chromatin organisation > histone chaperone activities > HIRA histone chaperone complex

Genes assigned to this bin (3):
- Dinv29460
- Dinv29461
- Dinv42569
